Organism: Kaistia soli DSM 19436. Proteins placed by automatic annotation (unreviewed entries).

Sub-pathway: isocitrate from oxaloacetate
Step 1 of 2: citrate synthase (unknown stereospecificity) (EC 2.3.3.16); citrate (Si)-synthase (EC 2.3.3.1). Genes: SAMN02745157_3415 (A0A1M5GI20)
  oxaloacetate + acetyl-CoA + H2O = citrate + CoA + H(+) [RHEA:16845]
Step 2 of 2: aconitate hydratase (EC 4.2.1.3); 2-methylisocitrate dehydratase (EC 4.2.1.99). Genes: SAMN02745157_2353 (A0A1M5CHB5)
  citrate = D-threo-isocitrate [RHEA:10336]
  (2S,3R)-3-hydroxybutane-1,2,3-tricarboxylate = 2-methyl-cis-aconitate + H2O [RHEA:17941]

Sub-pathway: succinate from succinyl-CoA (ligase route)
Step 1 of 1: succinate--CoA ligase (ADP-forming) (EC 6.2.1.5); succinate--CoA ligase (GDP-forming) (EC 6.2.1.4). Genes: sucD (SAMN02745157_4924, A0A1M5N5V3)
  succinate + ATP + CoA = succinyl-CoA + ADP + phosphate [RHEA:17661]
  GTP + succinate + CoA = succinyl-CoA + GDP + phosphate [RHEA:22120]
Step 1 of 1: succinate--CoA ligase (ADP-forming) (EC 6.2.1.5); succinate--CoA ligase (GDP-forming) (EC 6.2.1.4); malate--CoA ligase (EC 6.2.1.9). Genes: sucC (SAMN02745157_4923, A0A1M5N5Z6)
  succinate + ATP + CoA = succinyl-CoA + ADP + phosphate [RHEA:17661]
  GTP + succinate + CoA = succinyl-CoA + GDP + phosphate [RHEA:22120]
  (S)-malate + ATP + CoA = (S)-malyl-CoA + ADP + phosphate [RHEA:26193]

Sub-pathway: fumarate from succinate (eukaryal route)
Step 1 of 1: succinate dehydrogenase (EC 1.3.5.1). Genes: SAMN02745157_4917 (A0A1M5N505), SAMN02745157_4915 (A0A1M5N5X6)
  a quinone + succinate = fumarate + a quinol [RHEA:40523]

Sub-pathway: (S)-malate from fumarate
Step 1 of 1: fumarate hydratase (EC 4.2.1.2). Genes: fumC (SAMN02745157_1982, A0A1M5A2K0)
  (S)-malate = fumarate + H2O [RHEA:12460]

Not placed at a step:
Other members. Genes: SAMN02745157_4914 (A0A1M5N4M1), SAMN02745157_0265 (A0A1M5PYI9), SAMN02745157_0266 (A0A1M5PZE8)

Pathway: tricarboxylic acid cycle (carbohydrate metabolism) in Kaistia soli DSM 19436.
